Monobactam biosynthesis - Euwallacea similis
KEGG pathway esim00261
Organism: Euwallacea similis (Eukaryotes > Animals > Insects > Coleoptera)
Derived from the reference map by orthology, which does not show that the pathway is active here.
Class: Metabolism > Biosynthesis of other secondary metabolites

Monobactams are beta-lactam antibiotics containing a monocyclic beta-lactam nucleus, which is structurally different from penicillin and cephalosporin core structures with another fused ring. This diagram shows biosynthesis of nocardicin A, a naturally occurring monobactam, via the pentapeptide formed by condensation of L-4-hydroxyphenylglycine (L-pHPG), L-arginine and L-serine. Other naturally occurring monobactams are also shown but the biosynthetic pathway is not yet fully characterized. Sulfazecin and other 3-aminomonobactamic acid derivatives are derived from serine or threonine, and tabtoxinine-beta-lactam is a phytotoxin. Aztreonam, a synthetic monobactam originally isolated as SQ 26,180 from Chromobacterium violaceum, is the first clinically used monobactam.

## Reactions
- L-Aspartate => 4-Phospho-L-aspartate. ATP + L-Aspartate <=> ADP + 4-Phospho-L-aspartate (R00480, EC 2.7.2.4). Catalysed by aspartate kinase: 136412426.
- Sulfate => Adenylyl sulfate. ATP + Sulfate <=> Diphosphate + Adenylyl sulfate (R00529, EC 2.7.7.4). Catalysed by 3'-phosphoadenosine 5'-phosphosulfate synthase: 136413917, 136418162.

## Other genes on the map
- 136412425: aspartate-semialdehyde dehydrogenase-like [K00133; EC 1.2.1.11]
